1,4-dihydroxy-2-naphthoate biosynthesis in Senegalimassilia faecalis

Class: Quinol/quinone metabolism. Proteins placed by automatic annotation (unreviewed entries).

Sub-pathway: 1,4-dihydroxy-2-naphthoate from chorismate
Step 2 of 7: 2-succinyl-5-enolpyruvyl-6-hydroxy-3-cyclohexene-1-carboxylic-acid synthase (EC 2.2.1.9). Genes: menD (ET524_04455, A0A4Q2JY04)
  isochorismate + 2-oxoglutarate + H(+) = 5-enolpyruvoyl-6-hydroxy-2-succinyl-cyclohex-3-ene-1-carboxylate + CO2 [RHEA:25593]
Step 6 of 7: 1,4-dihydroxy-2-naphthoyl-CoA synthase (EC 4.1.3.36). Genes: menB (ET524_04475, A0A4Q2JXN9)
  2-succinylbenzoyl-CoA + H(+) = 1,4-dihydroxy-2-naphthoyl-CoA + H2O [RHEA:26562]

Not placed at a step:
Other members. Genes: menC (ET524_04480, A0A4Q2K0L4)
